A KEGG organism pathway
Organism: Uncultured Sphingopyxis sp. UC10 (Prokaryotes > Bacteria > Alphaproteobacteria > Sphingopyxis)
Genes are placed on KEGG's reference pathway by orthology. The organism may not use every step.

Reactions
- D-Glucose 1-phosphate => UDP-glucose. UTP + D-Glucose 1-phosphate <=> Diphosphate + UDP-glucose (R00289, EC 2.7.7.9). Catalysed by UTP--glucose-1-phosphate uridylyltransferase: exoN (SPPYR_2785), exoN (SPPYR_2997).
- UDP-glucose => Amylose. UDP-glucose + Amylose <=> UDP + Amylose (R00292, EC 2.4.1.11). Catalysed by glycogen synthase: SPPYR_2794.
- D-Glucose => D-Glucose 6-phosphate. ATP + D-Glucose <=> ADP + D-Glucose 6-phosphate (R00299, EC 2.7.1.2). Catalysed by glucokinase: glk (SPPYR_1768).
- D-Glucose 6-phosphate <=> D-Fructose 6-phosphate (R00771, EC 5.3.1.9). Catalysed by glucose-6-phosphate isomerase: pgi (SPPYR_1879).
- UDP-glucose + D-Glucose 6-phosphate => alpha,alpha'-Trehalose 6-phosphate. UDP-glucose + alpha-D-Glucose 6-phosphate <=> UDP + alpha,alpha'-Trehalose 6-phosphate (R02737, EC 2.4.1.15). Catalysed by trehalose 6-phosphate synthase: otsA (SPPYR_0457).
- alpha,alpha'-Trehalose 6-phosphate => alpha,alpha-Trehalose. alpha,alpha'-Trehalose 6-phosphate + H2O <=> alpha,alpha-Trehalose + Orthophosphate (R02778, EC 3.1.3.12). Catalysed by trehalose 6-phosphate phosphatase: SPPYR_0459.
- Cellobiose => D-Glucose. Cellobiose + H2O <=> 2 D-Glucose (R00306, EC 3.2.1.21). Catalysed by beta-glucosidase: bglX (SPPYR_0980), SPPYR_2276, SPPYR_3386; beta-glucosidase: bglA (SPPYR_0984).
- Cellulose => Cellodextrin. Cellulose + H2O <=> Cellulose + Cellodextrin (R11307, EC 3.2.1.4). Catalysed by endoglucanase: SPPYR_1367.
- Cellodextrin => Cellobiose + D-Glucose. Cellodextrin + (n-2) H2O <=> (n-2) D-Glucose + Cellobiose (R02887, EC 3.2.1.21). Catalysed by beta-glucosidase: bglX, SPPYR_2276, SPPYR_3386; beta-glucosidase: bglA.
- Cellodextrin <=> Cellobiose (R11308, EC 3.2.1.4). Catalysed by endoglucanase: SPPYR_1367.
- Maltose => D-Glucose. Maltose + H2O <=> 2 D-Glucose (R00028, EC 3.2.1.20). Catalysed by alpha-glucosidase: SPPYR_2882, aglA (SPPYR_0417), SPPYR_0418.
- Sucrose => D-Glucose + D-Fructose. Sucrose + H2O <=> D-Fructose + D-Glucose (R00801, EC 3.2.1.20). Catalysed by alpha-glucosidase: SPPYR_2882, aglA, SPPYR_0418.
- D-Fructose => D-Fructose 6-phosphate. ATP + D-Fructose <=> ADP + D-Fructose 6-phosphate (R00760, EC 2.7.1.4). Catalysed by fructokinase: SPPYR_2901.
- beta-D-Glucoside => D-Glucose. beta-D-Glucoside + H2O <=> D-Glucose + ROH (R03527, EC 3.2.1.21). Catalysed by beta-glucosidase: bglX, SPPYR_2276, SPPYR_3386; beta-glucosidase: bglA.

The pathway described above: Starch and sucrose metabolism - Uncultured Sphingopyxis sp. UC10
KEGG pathway sphu00500
Class: Metabolism > Carbohydrate metabolism
